Anaplerotic Reactions in Marivirga tractuosa DSM 4126
Subsystem of EMBL GEMs Marivirga tractuosa DSM 4126, a genome-scale metabolic model of Marivirga tractuosa DSM 4126. It holds 7 reactions and 8 genes.
The model file names no subsystems; reactions are grouped by the subsystem or pathway that their identifiers have in BiGG, VMH, KEGG or MetaCyc, so a group may be only a fragment of its pathway.

- Isocitrate -> Glyoxylate + Succinate in the cytosol. Isocitrate lyase (EC 4.1.3.1), encoded by WP_013455762.1.
- Acetyl-CoA + Glyoxylate + H2O -> Coenzyme A + H+ + L-Malate in the cytosol. Malate synthase (EC 2.3.3.9), encoded by WP_013455763.1.
- L-Malate + Nicotinamide adenine dinucleotide phosphate -> CO2 + Nicotinamide adenine dinucleotide phosphate - reduced + Pyruvate in the cytosol. Malic enzyme (NADP) (EC 1.1.1.40), encoded by WP_013455451.1.
- H2O + Diphosphate -> H+ + 2 Phosphate in the cytosol. Inorganic diphosphatase (EC 3.6.1.1), encoded by WP_013454917.1 or WP_041649520.1 or WP_041649903.1.
- H2O + Inorganic triphosphate -> H+ + Phosphate + Diphosphate in the cytosol. Inorganic triphosphatase (EC 3.6.1.25), encoded by WP_041649520.1 or WP_041649903.1.
- CO2 + H2O + Phosphoenolpyruvate -> H+ + Oxaloacetate + Phosphate in the cytosol. Phosphoenolpyruvate carboxylase (EC 4.1.1.31), encoded by WP_013455394.1.
- ATP + Oxaloacetate -> ADP + CO2 + Phosphoenolpyruvate in the cytosol. Phosphoenolpyruvate carboxykinase (EC 4.1.1.49), encoded by WP_013452357.1.

Genes: WP_013455762.1, WP_013455763.1, WP_013455451.1, WP_013454917.1, WP_041649520.1, WP_041649903.1, WP_013455394.1, WP_013452357.1